# Starch and sucrose metabolism - Spiribacter curvatus
KEGG pathway spiu00500
Organism: Spiribacter curvatus (Prokaryotes > Bacteria > other Gammaproteobacteria > Spiribacter)
Genes are placed on KEGG's reference pathway by orthology. The organism may not use every step.
Class: Metabolism > Carbohydrate metabolism

[Reactions]
D-Glucose 1-phosphate => UDP-glucose. UTP + D-Glucose 1-phosphate <=> Diphosphate + UDP-glucose (R00289, EC 2.7.7.9). Catalysed by UTP--glucose-1-phosphate uridylyltransferase: SPICUR_03540.
D-Glucose 1-phosphate <=> D-Glucose 6-phosphate (R08639, EC 5.4.2.2). Catalysed by phosphomannomutase / phosphoglucomutase: SPICUR_01160.
D-Glucose => D-Glucose 6-phosphate. ATP + D-Glucose <=> ADP + D-Glucose 6-phosphate (R00299, EC 2.7.1.2). Catalysed by glucokinase: SPICUR_03865.
D-Glucose 6-phosphate <=> D-Fructose 6-phosphate (R00771, EC 5.3.1.9). Catalysed by glucose-6-phosphate isomerase: SPICUR_02755.
UDP-glucose + D-Glucose 6-phosphate => alpha,alpha'-Trehalose 6-phosphate. UDP-glucose + alpha-D-Glucose 6-phosphate <=> UDP + alpha,alpha'-Trehalose 6-phosphate (R02737, EC 2.4.1.15). Catalysed by trehalose 6-phosphate synthase: SPICUR_08835.
alpha,alpha'-Trehalose 6-phosphate => alpha,alpha-Trehalose. alpha,alpha'-Trehalose 6-phosphate + H2O <=> alpha,alpha-Trehalose + Orthophosphate (R02778, EC 3.1.3.12). Catalysed by trehalose 6-phosphate phosphatase: SPICUR_08825.
